A KEGG organism pathway
Organism: Streptomyces liliifuscus (Prokaryotes > Bacteria > Actinomycetota > Streptomyces)
Genes are placed on KEGG's reference pathway by orthology. The organism may not use every step.

[Reactions]
- Cholesterol => Cholest-4-en-3-one. Cholesterol + Oxygen <=> Cholest-4-en-3-one + Hydrogen peroxide (R01459, EC 1.1.3.6). Catalysed by cholesterol oxidase: JEQ17_44165, JEQ17_18875.
- Cholest-4-en-3-one => Delta4-Dafachronic acid. Cholest-4-en-3-one + 6 Reduced ferredoxin + 6 H+ + 3 Oxygen <=> Delta4-Dafachronic acid + 6 Oxidized ferredoxin + 4 H2O (R11357, EC 1.14.15.29). Catalysed by cholest-4-en-3-one 26-monooxygenase: JEQ17_32325.
- Androstenedione => Androsta-1,4-diene-3,17-dione. Androstenedione + Acceptor <=> Androsta-1,4-diene-3,17-dione + Reduced acceptor (R09884, EC 1.3.99.4). Catalysed by 3-oxosteroid 1-dehydrogenase: JEQ17_45825.
- 3-Hydroxy-9,10-secoandrosta-1,3,5(10)-triene-9,17-dione => 3,4-Dihydroxy-9,10-secoandrosta-1,3,5(10)-triene-9,17-dione. 3-Hydroxy-9,10-secoandrosta-1,3,5(10)-triene-9,17-dione + Reduced FMN + Oxygen <=> 3,4-Dihydroxy-9,10-secoandrosta-1,3,5(10)-triene-9,17-dione + FMN + H2O (R09819, EC 1.14.14.12). Catalysed by 3-hydroxy-9,10-secoandrosta-1,3,5(10)-triene-9,17-dione monooxygenase: JEQ17_43175, JEQ17_02095; 3-hydroxy-9,10-secoandrosta-1,3,5(10)-triene-9,17-dione monooxygenase reductase component: JEQ17_02035, JEQ17_20565.
- 3-Hydroxy-5,9,17-trioxo-4,5:9,10-disecoandrosta-1(10),2-dien-4-oate => 3-[(3aS,4S,7aS)-7a-Methyl-1,5-dioxo-octahydro-1H-inden-4-yl]propanoate. 3-Hydroxy-5,9,17-trioxo-4,5:9,10-disecoandrosta-1(10),2-dien-4-oate + H2O <=> 3-[(3aS,4S,7aS)-7a-Methyl-1,5-dioxo-octahydro-1H-inden-4-yl]propanoate + (2Z,4Z)-2-Hydroxyhexa-2,4-dienoate (R09883, EC 3.7.1.17). Catalysed by 4,5:9,10-diseco-3-hydroxy-5,9,17-trioxoandrosta-1(10),2-diene-4-oate hydrolase: JEQ17_44910.
- 3-[(3aS,4S,7aS)-7a-Methyl-1,5-dioxo-octahydro-1H-inden-4-yl]propanoate => 3-[(3aS,4S,7aS)-7a-Methyl-1,5-dioxo-octahydro-1H-inden-4-yl]propanoyl-CoA. ATP + 3-[(3aS,4S,7aS)-7a-Methyl-1,5-dioxo-octahydro-1H-inden-4-yl]propanoate + CoA <=> AMP + Diphosphate + 3-[(3aS,4S,7aS)-7a-Methyl-1,5-dioxo-octahydro-1H-inden-4-yl]propanoyl-CoA (R10769, EC 6.2.1.41). Catalysed by HIP---CoA ligase: JEQ17_20445.

Name of this pathway: Steroid degradation - Streptomyces liliifuscus
KEGG pathway slf00984
Class: Metabolism > Xenobiotics biodegradation and metabolism
